A KEGG organism pathway
Organism: Marinithermus hydrothermalis (Prokaryotes > Bacteria > Deinococcota > Marinithermus)
Projected from a reference pathway through KEGG orthologs, so not all of it need apply to this organism.

## Reaction sequence 1
1. UMP <=> UDP. ATP + UMP <=> ADP + UDP (R00158, EC 2.7.4.22). Catalysed by uridylate kinase: Marky_1197.
2. UDP <=> UTP. ATP + UDP <=> ADP + UTP (R00156, EC 2.7.4.6). Catalysed by nucleoside-diphosphate kinase: Marky_2235.
3. UTP => CTP. ATP + UTP + Ammonia <=> ADP + Orthophosphate + CTP (R00571, EC 6.3.4.2). Catalysed by CTP synthase: Marky_1426. Alternatively: ATP + UTP + L-Glutamine + H2O <=> ADP + Orthophosphate + CTP + L-Glutamate (R00573, EC 6.3.4.2). Catalysed by CTP synthase: Marky_1426.
4. CTP <=> CDP. ATP + CDP <=> ADP + CTP (R00570, EC 2.7.4.6). Catalysed by nucleoside-diphosphate kinase: Marky_2235.

## Reaction sequence 2
1. ADP => dADP. dADP + Thioredoxin disulfide + H2O <=> Thioredoxin + ADP (R02017, EC 1.17.4.1). Catalysed by ribonucleoside-diphosphate reductase alpha chain: Marky_0853, Marky_1625; ribonucleoside-diphosphate reductase beta chain: Marky_0852.
2. dADP => dATP. ATP + dADP <=> ADP + dATP (R01137, EC 2.7.4.6). Catalysed by nucleoside-diphosphate kinase: Marky_2235.
3. New starting compound: GDP => dGDP. dGDP + Thioredoxin disulfide + H2O <=> GDP + Thioredoxin (R02019, EC 1.17.4.1). Catalysed by ribonucleoside-diphosphate reductase alpha chain: Marky_0853, Marky_1625; ribonucleoside-diphosphate reductase beta chain: Marky_0852.
4. dGDP => dGTP. ATP + dGDP <=> ADP + dGTP (R01857, EC 2.7.4.6). Catalysed by nucleoside-diphosphate kinase: Marky_2235.
5. New starting compound: CDP => dCDP. dCDP + Thioredoxin disulfide + H2O <=> Thioredoxin + CDP (R02024, EC 1.17.4.1). Catalysed by ribonucleoside-diphosphate reductase alpha chain: Marky_0853, Marky_1625; ribonucleoside-diphosphate reductase beta chain: Marky_0852.
6. dCDP <=> dCTP. ATP + dCDP <=> ADP + dCTP (R02326, EC 2.7.4.6). Catalysed by nucleoside-diphosphate kinase: Marky_2235.
7. New starting compound: UDP => dUDP. dUDP + Thioredoxin disulfide + H2O <=> Thioredoxin + UDP (R02018, EC 1.17.4.1). Catalysed by ribonucleoside-diphosphate reductase alpha chain: Marky_0853, Marky_1625; ribonucleoside-diphosphate reductase beta chain: Marky_0852.
8. dUDP <=> dUTP. ATP + dUDP <=> ADP + dUTP (R02331, EC 2.7.4.6). Catalysed by nucleoside-diphosphate kinase: Marky_2235.

## Reaction sequence 3
1. L-Glutamine => Carbamoyl phosphate. 2 ATP + L-Glutamine + HCO3- + H2O <=> 2 ADP + Orthophosphate + L-Glutamate + Carbamoyl phosphate (R00575, EC 6.3.5.5). Catalysed by carbamoyl-phosphate synthase large subunit: Marky_1512; carbamoyl-phosphate synthase small subunit: Marky_0779.
2. Carbamoyl phosphate => N-Carbamoyl-L-aspartate. Carbamoyl phosphate + L-Aspartate <=> Orthophosphate + N-Carbamoyl-L-aspartate (R01397, EC 2.1.3.2). Catalysed by aspartate carbamoyltransferase catalytic subunit: Marky_1403.
3. N-Carbamoyl-L-aspartate <=> (S)-Dihydroorotate. (S)-Dihydroorotate + H2O <=> N-Carbamoyl-L-aspartate (R01993, EC 3.5.2.3). Catalysed by dihydroorotase: Marky_1404.
4. (S)-Dihydroorotate <=> Orotate. (S)-Dihydroorotate + NAD+ <=> Orotate + H+ + NADH (R01869, EC 1.3.1.14). Catalysed by dihydroorotate dehydrogenase electron transfer subunit: Marky_1405; dihydroorotate dehydrogenase (NAD+) catalytic subunit: Marky_1406.
5. Orotate + 5-Phospho-alpha-D-ribose 1-diphosphate <=> Orotidine 5'-phosphate. Orotidine 5'-phosphate + Diphosphate <=> Orotate + 5-Phospho-alpha-D-ribose 1-diphosphate (R01870, EC 2.4.2.10). Catalysed by orotate phosphoribosyltransferase: Marky_1903.
6. Orotidine 5'-phosphate => UMP. Orotidine 5'-phosphate <=> UMP + CO2 (R00965, EC 4.1.1.23). Catalysed by orotidine-5'-phosphate decarboxylase: Marky_1905.

## Reaction sequence 4 (genes listed for only part of it)
1. UDP => dUDP. Reaction R02018 (Marky_0853, Marky_1625, Marky_0852), as in step 7 of reaction sequence 2.
2. dUDP <=> dUTP. Reaction R02331 (Marky_2235), as in step 8 of reaction sequence 2.
3. dUTP => dUMP. Reaction R02100. No gene is listed for this step.
4. dUMP => dTMP. 5,10-Methylenetetrahydrofolate + dUMP + NADPH + H+ <=> Tetrahydrofolate + dTMP + NADP+ (R06613, EC 2.1.1.148). Catalysed by thymidylate synthase (FAD): Marky_1352.
5. dTMP => dTDP. ATP + dTMP <=> ADP + dTDP (R02094, EC 2.7.4.9). Catalysed by dTMP kinase: Marky_0754.
6. dTDP <=> dTTP. ATP + dTDP <=> ADP + dTTP (R02093, EC 2.7.4.6). Catalysed by nucleoside-diphosphate kinase: Marky_2235.

## Further reactions
* Uracil => UMP. UMP + Diphosphate <=> Uracil + 5-Phospho-alpha-D-ribose 1-diphosphate (R00966, EC 2.4.2.9). Catalysed by uracil phosphoribosyltransferase: Marky_1580; pyrimidine operon attenuation protein / uracil phosphoribosyltransferase: Marky_1402.
* UMP => Uridine. UMP + H2O <=> Uridine + Orthophosphate (R00963, EC 3.1.3.5). Catalysed by 5'/3'-nucleotidase: Marky_0092.
* Uridine => UMP. ATP + Uridine <=> ADP + UMP (R00964, EC 2.7.1.48). Catalysed by uridine kinase: Marky_0973.
* Uracil <=> Pseudouridine 5'-phosphate. Uracil + D-Ribose 5-phosphate <=> Pseudouridine 5'-phosphate + H2O (R01055, EC 4.2.1.70). Catalysed by pseudouridylate synthase: Marky_0387.
* Uridine => UMP. UTP + Uridine <=> UDP + UMP (R00967). Catalysed by uridine kinase: Marky_0973.
* Uridine => UMP. GTP + Uridine <=> GDP + UMP (R00968, EC 2.7.1.48). Catalysed by uridine kinase: Marky_0973.
* Uridine => UMP. ITP + Uridine <=> IDP + UMP (R00970). Catalysed by uridine kinase: Marky_0973.
* Uridine <=> Uracil. Uridine + Orthophosphate <=> Uracil + alpha-D-Ribose 1-phosphate (R01876, EC 2.4.2.2). Catalysed by pyrimidine-nucleoside phosphorylase: Marky_0238.
* Uridine => UMP. dGTP + Uridine <=> dGDP + UMP (R01880). Catalysed by uridine kinase: Marky_0973.
* Uridine => UMP. dTTP + Uridine <=> dTDP + UMP (R02097). Catalysed by uridine kinase: Marky_0973.
* Uridine => UMP. dCTP + Uridine <=> dCDP + UMP (R02327). Catalysed by uridine kinase: Marky_0973.
* Uridine => UMP. dUTP + Uridine <=> dUDP + UMP (R02332). Catalysed by uridine kinase: Marky_0973.
* dUMP => dUDP. ATP + dUMP <=> ADP + dUDP (R02098, EC 2.7.4.9). Catalysed by dTMP kinase: Marky_0754.
* dUMP => Deoxyuridine. dUMP + H2O <=> Deoxyuridine + Orthophosphate (R02102, EC 3.1.3.5). Catalysed by 5'/3'-nucleotidase: Marky_0092.
* Deoxyuridine => dUMP. ATP + Deoxyuridine <=> ADP + dUMP (R02099, EC 2.7.1.21). Catalysed by thymidine kinase: Marky_1398.
* Deoxyuridine <=> Uracil. Deoxyuridine + Orthophosphate <=> Uracil + 2-Deoxy-D-ribose 1-phosphate (R02484, EC 2.4.2.2). Catalysed by pyrimidine-nucleoside phosphorylase: Marky_0238.
* dTMP => Thymidine. dTMP + H2O <=> Thymidine + Orthophosphate (R01569, EC 3.1.3.5). Catalysed by 5'/3'-nucleotidase: Marky_0092.
* Thymidine => dTMP. ATP + Thymidine <=> ADP + dTMP (R01567, EC 2.7.1.21). Catalysed by thymidine kinase: Marky_1398.
* Thymidine <=> Thymine + 2-Deoxy-D-ribose 1-phosphate. Thymidine + Orthophosphate <=> Thymine + 2-Deoxy-D-ribose 1-phosphate (R01570, EC 2.4.2.2). Catalysed by pyrimidine-nucleoside phosphorylase: Marky_0238.
* dTTP => dTMP. dTTP + H2O <=> dTMP + Diphosphate (R11323, EC 3.6.1.-). Catalysed by nucleoside triphosphate pyrophosphatase: Marky_0467.
* UTP => UMP. UTP + H2O <=> UMP + Diphosphate (R00662, EC 3.6.1.-). Catalysed by nucleoside triphosphate pyrophosphatase: Marky_0467.
* CTP => CMP. CTP + H2O <=> CMP + Diphosphate (R00515, EC 3.6.1.-). Catalysed by nucleoside triphosphate pyrophosphatase: Marky_0467.
* Cytosine <=> Cytidine. Cytidine + Orthophosphate <=> Cytosine + alpha-D-Ribose 1-phosphate (R02296, EC 2.4.2.2). Catalysed by pyrimidine-nucleoside phosphorylase: Marky_0238.
* Cytidine => CMP. ATP + Cytidine <=> ADP + CMP (R00513, EC 2.7.1.48). Catalysed by uridine kinase: Marky_0973.
* CMP => Cytidine. CMP + H2O <=> Cytidine + Orthophosphate (R00511, EC 3.1.3.5). Catalysed by 5'/3'-nucleotidase: Marky_0092.
* Cytidine => CMP. UTP + Cytidine <=> UDP + CMP (R00516). Catalysed by uridine kinase: Marky_0973.
* CMP <=> CDP. ATP + CMP <=> ADP + CDP (R00512, EC 2.7.4.25). Catalysed by CMP/dCMP kinase: Marky_0674.
* dCMP => Deoxycytidine. dCMP + H2O <=> Deoxycytidine + Orthophosphate (R01664, EC 3.1.3.5). Catalysed by 5'/3'-nucleotidase: Marky_0092.
* Deoxycytidine => dCMP. ATP + Deoxycytidine <=> ADP + dCMP (R01666, EC 2.7.1.74). Catalysed by deoxyadenosine/deoxycytidine kinase: Marky_0759.
* dCMP <=> dCDP. ATP + dCMP <=> ADP + dCDP (R01665, EC 2.7.4.25). Catalysed by CMP/dCMP kinase: Marky_0674.
* 2'-Deoxy-5-hydroxymethylcytidine-5'-diphosphate => 2'-Deoxy-5-hydroxymethylcytidine-5'-triphosphate. 2'-Deoxy-5-hydroxymethylcytidine-5'-diphosphate + ATP <=> 2'-Deoxy-5-hydroxymethylcytidine-5'-triphosphate + ADP (R00139, EC 2.7.4.6). Catalysed by nucleoside-diphosphate kinase: Marky_2235.
* Deoxycytidine => Deoxyuridine. Deoxycytidine + H2O <=> Deoxyuridine + Ammonia (R02485, EC 3.5.4.5). Catalysed by cytidine deaminase: Marky_1125.
* dCTP => dUTP. dCTP + H2O <=> dUTP + Ammonia (R02325, EC 3.5.4.13). Catalysed by dCTP deaminase: Marky_0076.
* Cytidine => CMP. GTP + Cytidine <=> GDP + CMP (R00517, EC 2.7.1.48). Catalysed by uridine kinase: Marky_0973.
* Cytidine => CMP. dATP + Cytidine <=> dADP + CMP (R01548). Catalysed by uridine kinase: Marky_0973.
* Cytidine => Uridine. Cytidine + H2O <=> Uridine + Ammonia (R01878, EC 3.5.4.5). Catalysed by cytidine deaminase: Marky_1125.
* Cytidine => CMP. dGTP + Cytidine <=> dGDP + CMP (R02091). Catalysed by uridine kinase: Marky_0973.
* Cytidine => CMP. dCTP + Cytidine <=> dCDP + CMP (R02371). Catalysed by uridine kinase: Marky_0973.
* Cytidine => CMP. dUTP + Cytidine <=> dUDP + CMP (R02372). Catalysed by uridine kinase: Marky_0973.
* 2',3'-Cyclic UMP => 3'-UMP. 2',3'-Cyclic UMP + H2O <=> 3'-UMP (R03538, EC 3.1.4.16). Catalysed by 2',3'-cyclic-nucleotide 2'-phosphodiesterase / phosphoenolpyruvate phosphatase: Marky_0884.
* 3'-UMP => Uridine. 3'-UMP + H2O <=> Uridine + Orthophosphate (R01877, EC 3.1.3.6). Catalysed by 5'/3'-nucleotidase: Marky_0092.
* 2',3'-Cyclic CMP => 3'-CMP. 2',3'-Cyclic CMP + H2O <=> 3'-CMP (R03929, EC 3.1.4.16). Catalysed by 2',3'-cyclic-nucleotide 2'-phosphodiesterase / phosphoenolpyruvate phosphatase: Marky_0884.
* 3'-CMP => Cytidine. 3'-CMP + H2O <=> Cytidine + Orthophosphate (R02370, EC 3.1.3.6). Catalysed by 5'/3'-nucleotidase: Marky_0092.

The pathway described above: Pyrimidine metabolism - Marinithermus hydrothermalis
KEGG pathway mhd00240
Class: Metabolism > Nucleotide metabolism

## Modules complete in this genome
* Pyrimidine ribonucleotide biosynthesis, UMP => UDP/UTP,CDP/CTP (M00052)
* Deoxyribonucleotide biosynthesis, ADP/GDP/CDP/UDP => dATP/dGTP/dCTP/dUTP (M00053)
